# Cationic antimicrobial peptide (CAMP) resistance - Thermogutta terrifontis
KEGG pathway ttf01503
Organism: Thermogutta terrifontis (Prokaryotes > Bacteria > Planctomycetota > Thermogutta)
The steps and any description are KEGG's general ones. This genome's genes are matched to them by orthology.
Class: Human Diseases > Drug resistance: antimicrobial

## Interactions and regulation (reference wiring, genes placed by orthology)
THTE_0205 [acrA]/THTE_3668 [acrA]/THTE_4141 [acrA] binds THTE_0206 [acrB]/THTE_3667 [acrB]/THTE_4140 [acrB].
The complex of THTE_0205 [acrA]/THTE_3668 [acrA]/THTE_4141 [acrA] + THTE_0206 [acrB]/THTE_3667 [acrB]/THTE_4140 [acrB] binds THTE_2847 [tolC].
THTE_3826 [lpxA] activates KDO2-lipid A.

## Genes
THTE_0544: HtrA protease/chaperone protein [K04771; EC 3.4.21.107]
THTE_0726: HtrA protease/chaperone protein [K04771; EC 3.4.21.107]
THTE_1351: HtrA protease/chaperone protein [K04771; EC 3.4.21.107]
THTE_1486: serine protease [K04771; EC 3.4.21.107]
THTE_2160: HtrA protease/chaperone protein [K04771; EC 3.4.21.107]
THTE_2496: serine protease [K04771; EC 3.4.21.107]
THTE_2989: HtrA protease/chaperone protein [K04771; EC 3.4.21.107]
THTE_3712: HtrA protease/chaperone protein [K04771; EC 3.4.21.107]
THTE_0205: RND efflux system, membrane fusion protein CmeA [K03585]
THTE_3668: Efflux transporter, RND family, MFP subunit, AcrA/E family [K03585]
THTE_4141: HlyD family secretion protein [K03585]
THTE_0206: RND efflux system, inner membrane transporter CmeB [K18138]
THTE_3667: Acriflavin resistance protein [K18138]
THTE_4140: RND multidrug efflux transporter, Acriflavin resistance protein [K18138]
THTE_2847: Outer membrane efflux protein [K12340]
THTE_3826: Acyl-[acyl-carrier-protein]--UDP-N-acetylglucosamine O-acyltransferase [K00677; EC 2.3.1.129]
